Transferases: acyltransferases (EC 2.3) in the metabolic network seed_Seed71421_1 of Haemophilus influenzae (strain ATCC 51907 / DSM 11121 / KW20 / Rd)

- glutathione gamma-glutamylaminopeptidase (rxn00350): L-cysteinylglycine + L-glutamate <=> glutathione + H2O [cytoplasm]. EC 2.3.2.2, 3.4.19.13
- myristoyl-glycerol-3-phosphate O-acyltransferase (rxn10203): tetradecanoyl-CoA + sn-glycerol 3-phosphate => CoA + 1-tetradecanoyl-sn-glycerol 3-phosphate [cytoplasm]. Genes: peg.251 or peg.716. EC 2.3.1.15
- acyl-CoA:sn-glycerol-3-phosphate 1-O-acyltransferase (rxn10204): octadecanoyl-CoA + sn-glycerol 3-phosphate => CoA + 1-octadecanoyl-sn-glycero-3-phosphate [cytoplasm]. Genes: peg.251 or peg.716. EC 2.3.1.15
- 2-methylbutanoyl-CoA:[acyl-carrier-protein] transferase (rxn05358): CoA + 2-methylbutyryl-ACP <=> (2S)-2-methylbutanoyl-CoA + ACP [cytoplasm]. Genes: peg.147. EC 2.3.1.0
- 4-methyl-3-oxo-hexanoyl-ACP:malonyl-[acyl-carrier-protein] C-acyltransferase (decarboxylating) (rxn05359): Malonyl-acyl-carrierprotein- + 2-methylbutyryl-ACP => 4-methyl-3-oxo-hexanoyl-ACP + CO2 + ACP [cytoplasm]. Genes: peg.148. EC 2.3.1.0
- 4-methyl-hexanoyl-ACP:malonyl-[acyl-carrier-protein] C-acyltransferase (decarboxylating) (rxn05363): Malonyl-acyl-carrierprotein- + 4-methyl-hexanoyl-ACP => 6-methyl-3-oxo-octanoyl-ACP + CO2 + ACP [cytoplasm]. Genes: peg.148. EC 2.3.1.0
- 6-methyl-octanoyl-ACP:malonyl-[acyl-carrier-protein] C-acyltransferase (decarboxylating) (rxn05367): Malonyl-acyl-carrierprotein- + 6-methyl-octanoyl-ACP => 8-methyl-3-oxo-decanoyl-ACP + CO2 + ACP [cytoplasm]. Genes: peg.148. EC 2.3.1.0
- 8-methyl-decanoyl-ACP:malonyl-[acyl-carrier-protein] C-acyltransferase (decarboxylating) (rxn05371): Malonyl-acyl-carrierprotein- + 8-methyl-decanoyl-ACP => CO2 + ACP + 10-methyl-3-oxo-dodecanoyl-ACP [cytoplasm]. Genes: peg.148. EC 2.3.1.0
- 10-methyl-dodecanoyl-ACP:malonyl-[acyl-carrier-protein] C-acyltransferase (decarboxylating) (rxn05375): Malonyl-acyl-carrierprotein- + 10-methyl-dodecanoyl-ACP => CO2 + ACP + 12-methyl-3-oxo-tetra-decanoyl-ACP [cytoplasm]. Genes: peg.148. EC 2.3.1.0
- 12-methyl-tetra-decanoyl-ACP:malonyl-[acyl-carrier-protein] C-acyltransferase (decarboxylating) (rxn05379): 12-methyl-tetra-decanoyl-ACP + Malonyl-acyl-carrierprotein- => CO2 + ACP + 14-methyl-3-oxo-hexa-decanoyl-ACP [cytoplasm]. Genes: peg.148. EC 2.3.1.0
- 3-methylbutanoyl-CoA:[acyl-carrier-protein] transferase (rxn05383): 3-methylbutanoyl-CoA + ACP <=> isovaleryl-ACP + CoA [cytoplasm]. Genes: peg.147. EC 2.3.1.0
- 3-methylbutanoyl-ACP:malonyl-[acyl-carrier-protein] C-acyltransferase (decarboxylating) (rxn05384): isovaleryl-ACP + Malonyl-acyl-carrierprotein- => 5-methyl-3-oxo-hexanoyl-ACP + CO2 + ACP [cytoplasm]. Genes: peg.148. EC 2.3.1.0
- 5-methyl-hexanoyl-ACP:malonyl-[acyl-carrier-protein] C-acyltransferase (decarboxylating) (rxn05388): Malonyl-acyl-carrierprotein- + 5-methyl-hexanoyl-ACP => 7-methyl-3-oxo-octanoyl-ACP + CO2 + ACP [cytoplasm]. Genes: peg.148. EC 2.3.1.0
- 7-methyl-octanoyl-ACP:malonyl-[acyl-carrier-protein] C-acyltransferase (decarboxylating) (rxn05392): Malonyl-acyl-carrierprotein- + 7-methyl-octanoyl-ACP => 9-methyl-3-oxo-decanoyl-ACP + CO2 + ACP [cytoplasm]. Genes: peg.148. EC 2.3.1.0
- 9-methyl-decanoyl-ACP:malonyl-[acyl-carrier-protein] C-acyltransferase (decarboxylating) (rxn05396): Malonyl-acyl-carrierprotein- + 9-methyl-decanoyl-ACP => CO2 + ACP + 11-methyl-3-oxo-dodecanoyl-ACP [cytoplasm]. Genes: peg.148. EC 2.3.1.0
- 11-methyl-dodecanoyl-ACP:malonyl-[acyl-carrier-protein] C-acyltransferase (decarboxylating) (rxn05400): Malonyl-acyl-carrierprotein- + 11-methyl-dodecanoyl-ACP => CO2 + ACP + 13-methyl-3-oxo-tetra-decanoyl-ACP [cytoplasm]. Genes: peg.148. EC 2.3.1.0
- 13-methyl-tetra-decanoyl-ACP:malonyl-[acyl-carrier-protein] C-acyltransferase (decarboxylating) (rxn05404): 13-methyl-tetra-decanoyl-ACP + Malonyl-acyl-carrierprotein- => CO2 + ACP + 15-methyl-3-oxo-hexa-decanoyl-ACP [cytoplasm]. Genes: peg.148. EC 2.3.1.0
- 2-methylpropionyl-CoA:[acyl-carrier-protein] transferase (rxn05408): 2-methylpropanoyl-CoA + ACP <=> isobutyryl-ACP + CoA [cytoplasm]. Genes: peg.147. EC 2.3.1.0
- 2-methylpropionyl-ACP:malonyl-[acyl-carrier-protein] C-acyltransferase (decarboxylating) (rxn05409): isobutyryl-ACP + Malonyl-acyl-carrierprotein- => 4-methyl-3-oxo-pentanoyl-ACP + CO2 + ACP [cytoplasm]. Genes: peg.148. EC 2.3.1.0
- 4-methyl-pentanoyl-ACP:malonyl-[acyl-carrier-protein] C-acyltransferase (decarboxylating) (rxn05413): Malonyl-acyl-carrierprotein- + 4-methyl-pentanoyl-ACP => 6-methyl-3-oxo-heptanoyl-ACP + CO2 + ACP [cytoplasm]. Genes: peg.148. EC 2.3.1.0
- 6-methyl-heptanoyl-ACP:malonyl-[acyl-carrier-protein] C-acyltransferase (decarboxylating) (rxn05417): Malonyl-acyl-carrierprotein- + 6-methyl-heptanoyl-ACP => 8-methyl-3-oxo-nonanoyl-ACP + CO2 + ACP [cytoplasm]. Genes: peg.148. EC 2.3.1.0
- 8-methyl-nonanoyl-ACP:malonyl-[acyl-carrier-protein] C-acyltransferase (decarboxylating) (rxn05421): Malonyl-acyl-carrierprotein- + 8-methyl-nonanoyl-ACP => CO2 + ACP + 10-methyl-3-oxo-undecanoyl-ACP [cytoplasm]. Genes: peg.148. EC 2.3.1.0
- 10-methyl-undecanoyl-ACP:malonyl-[acyl-carrier-protein] C-acyltransferase (decarboxylating) (rxn05425): Malonyl-acyl-carrierprotein- + 10-methyl-undecanoyl-ACP => CO2 + ACP + 12-methyl-3-oxo-tridecanoyl-ACP [cytoplasm]. Genes: peg.148. EC 2.3.1.0
- 12-methyl-tridecanoyl-ACP:malonyl-[acyl-carrier-protein] C-acyltransferase (decarboxylating) (rxn05429): 12-methyl-tridecanoyl-ACP + Malonyl-acyl-carrierprotein- => CO2 + ACP + 14-methyl-3-oxo-pentadecanoyl-ACP [cytoplasm]. Genes: peg.148. EC 2.3.1.0
- 12-methyl-tetra-decanoyl-ACP:[acyl-carrier-protein] transferase (rxn05451): CoA + 12-methyl-tetra-decanoyl-ACP <=> fa4coa + ACP [cytoplasm]. Genes: peg.147. EC 2.3.1.0
- 14-methyl-hexa-decanoyl-ACP:[acyl-carrier-protein] transferase (rxn05452): CoA + 14-methyl-hexa-decanoyl-ACP <=> fa12coa + ACP [cytoplasm]. Genes: peg.147. EC 2.3.1.0
- 13-methyl-tetra-decanoyl-ACP:[acyl-carrier-protein] transferase (rxn05453): CoA + 13-methyl-tetra-decanoyl-ACP <=> fa3coa + ACP [cytoplasm]. Genes: peg.147. EC 2.3.1.0
- 15-methyl-hexa-decanoyl-ACP:[acyl-carrier-protein] transferase (rxn05454): CoA + 15-methyl-hexa-decanoyl-ACP <=> fa11coa + ACP [cytoplasm]. Genes: peg.147. EC 2.3.1.0
- 12-methyl-tridecanoyl-ACP:[acyl-carrier-protein] transferase (rxn05455): CoA + 12-methyl-tridecanoyl-ACP <=> fa1coa + ACP [cytoplasm]. Genes: peg.147. EC 2.3.1.0
- 14-methyl-pentadecanoyl-ACP:[acyl-carrier-protein] transferase (rxn05456): CoA + 14-methyl-pentadecanoyl-ACP <=> fa6coa + ACP [cytoplasm]. Genes: peg.147. EC 2.3.1.0
- stearyl-ACP:[acyl-carrier-protein] transferase (rxn05459): octadecanoyl-CoA + ACP <=> CoA + Octodecanoyl-ACP [cytoplasm]. Genes: peg.147. EC 2.3.1.3
- 3-Oxooctodecanoyl-ACP:malonyl-[acyl-carrier-protein] C-acyltransferase (decarboxylating) (rxn05460): palmitoyl-[acyl-carrier protein] + Malonyl-acyl-carrierprotein- => 3-Oxooctodecanoyl-ACP + CO2 + ACP [cytoplasm]. Genes: peg.148. EC 2.3.1.0
- (S)-2-methylbutanoyl-CoA:enzyme N6-(dihydrolipoyl)lysine S-(2-methylbutanoyl)transferase (rxn06335): CoA + [Dihydrolipoyllysine-residue (2-methylpropanoyl)transferase] S-(2-methylbutanoyl)dihydrolipoyllysine <=> (R)-dihydrolipoamide + (2S)-2-methylbutanoyl-CoA [cytoplasm]. EC 2.3.1.168
- 1-tetradecanoyl-sn-glycerol 3-phosphate O-acyltransferase (n-C12:0) (rxn08083): 1-dodecanoyl-sn-glycerol 3-phosphate + Dodecanoyl-ACP => ACP + 1,2-didodecanoyl-sn-glycerol 3-phosphate [cytoplasm]. Genes: peg.702. EC 2.3.1.51
- 1-tetradec-7-enoyl-sn-glycerol 3-phosphate O-acyltransferase (n-C14:1) (rxn08085): (Z)-tetradec-7-enoyl-[acyl-carrier protein] + 1-(7Z-tetradecenoyl)-sn-glycero-3-phosphate(2-) => ACP + 1,2-ditetradec-7-enoyl-sn-glycerol 3-phosphate [cytoplasm]. Genes: peg.702. EC 2.3.1.51
- 1-hexadecanoyl-sn-glycerol 3-phosphate O-acyltransferase (n-C16:0) (rxn08086): O-(S-hexadecanoylpantetheine-4'-phosphoryl)-L-serine residue + 1-hexadecanoyl-sn-glycerol 3-phosphate => 1,2-dihexadecanoyl-sn-glycerol 3-phosphate + ACP [cytoplasm]. Genes: peg.702. EC 2.3.1.51
- 1-hexadec-7-enoyl-sn-glycerol 3-phosphate O-acyltransferase (n-C16:1) (rxn08087): Hexadecenoyl-ACP + 1-hexadec-9-enoyl-sn-glycerol 3-phosphate => ACP + 1,2-dihexadec-9-enoyl-sn-glycerol 3-phosphate [cytoplasm]. Genes: peg.702. EC 2.3.1.51
- 1-octadecanoyl-sn-glycerol 3-phosphate O-acyltransferase (n-C18:0) (rxn08088): Octadecanoyl-ACP + 1-octadecanoyl-sn-glycero-3-phosphate => 1,2-dioctadecanoyl-sn-glycerol 3-phosphate + ACP [cytoplasm]. Genes: peg.702. EC 2.3.1.51
- 1-octadec-7-enoyl-sn-glycerol 3-phosphate O-acyltransferase (n-C18:1) (rxn08089): Oleoyl-[acyl-carrier protein] + 1-octadec-11-enoyl-sn-glycerol 3-phosphate => ACP + 1,2-dioctadec-11-enoyl-sn-glycerol 3-phosphate [cytoplasm]. Genes: peg.702. EC 2.3.1.51
- glycerol-3-phosphate acyltransferase (C12:0) (rxn08546): sn-glycerol 3-phosphate + Dodecanoyl-ACP => 1-dodecanoyl-sn-glycerol 3-phosphate + ACP [cytoplasm]. Genes: peg.251 or peg.716. EC 2.3.1.15
- glycerol-3-phosphate acyltransferase (C14:1) (rxn08548): sn-glycerol 3-phosphate + (Z)-tetradec-7-enoyl-[acyl-carrier protein] => ACP + 1-(7Z-tetradecenoyl)-sn-glycero-3-phosphate(2-) [cytoplasm]. Genes: peg.251 or peg.716. EC 2.3.1.15
- glycerol-3-phosphate acyltransferase (C16:0) (rxn08549): sn-glycerol 3-phosphate + O-(S-hexadecanoylpantetheine-4'-phosphoryl)-L-serine residue => 1-hexadecanoyl-sn-glycerol 3-phosphate + ACP [cytoplasm]. Genes: peg.251 or peg.716. EC 2.3.1.15
- glycerol-3-phosphate acyltransferase (C16:1) (rxn08550): sn-glycerol 3-phosphate + Hexadecenoyl-ACP => ACP + 1-hexadec-9-enoyl-sn-glycerol 3-phosphate [cytoplasm]. Genes: peg.251 or peg.716. EC 2.3.1.15
- glycerol-3-phosphate acyltransferase (C18:0) (rxn08551): sn-glycerol 3-phosphate + Octadecanoyl-ACP => 1-octadecanoyl-sn-glycero-3-phosphate + ACP [cytoplasm]. Genes: peg.251 or peg.716. EC 2.3.1.15
- glycerol-3-phosphate acyltransferase (C18:1) (rxn08552): sn-glycerol 3-phosphate + Oleoyl-[acyl-carrier protein] => 1-octadec-11-enoyl-sn-glycerol 3-phosphate + ACP [cytoplasm]. Genes: peg.251 or peg.716. EC 2.3.1.15
- isoheptadecanoyl-glycerol-3-phosphate O-acyltransferase (rxn10205): sn-glycerol 3-phosphate + fa11coa => CoA + 1-isoheptadecanoyl-sn-glycerol 3-phosphate [cytoplasm]. Genes: peg.251 or peg.716. EC 2.3.1.15
- anteisoheptadecanoyl-glycerol-3-phosphate O-acyltransferase (rxn10206): sn-glycerol 3-phosphate + fa12coa => CoA + 1-anteisoheptadecanoyl-sn-glycerol 3-phosphate [cytoplasm]. Genes: peg.251 or peg.716. EC 2.3.1.15
- isotetradecanoyl-glycerol-3-phosphate O-acyltransferase (rxn10207): sn-glycerol 3-phosphate + fa1coa => CoA + 1-isotetradecanoyl-sn-glycerol 3-phosphate [cytoplasm]. Genes: peg.251 or peg.716. EC 2.3.1.15
- isopentadecanoyl-glycerol-3-phosphate O-acyltransferase (rxn10208): sn-glycerol 3-phosphate + fa3coa => CoA + 1-isopentadecanoyl-sn-glycerol 3-phosphate [cytoplasm]. Genes: peg.251 or peg.716. EC 2.3.1.15
- anteisopentadecanoyl-glycerol-3-phosphate O-acyltransferase (rxn10209): sn-glycerol 3-phosphate + fa4coa => CoA + 1-anteisopentadecanoyl-sn-glycerol 3-phosphate [cytoplasm]. Genes: peg.251 or peg.716. EC 2.3.1.15
- isohexadecanoyl-glycerol-3-phosphate O-acyltransferase (rxn10210): sn-glycerol 3-phosphate + fa6coa => CoA + 1-isohexadecanoyl-sn-glycerol 3-phosphate [cytoplasm]. Genes: peg.251 or peg.716. EC 2.3.1.15
- palmitoyl-1-acylglycerol-3-phosphate O-acyltransferase (rxn10211): hexadecanoyl-CoA + 1-hexadecanoyl-sn-glycerol 3-phosphate => CoA + 1,2-dihexadecanoyl-sn-glycerol 3-phosphate [cytoplasm]. Genes: peg.702. EC 2.3.1.51
- stearoyl-1-acylglycerol-3-phosphate O-acyltransferase (rxn10213): octadecanoyl-CoA + 1-octadecanoyl-sn-glycero-3-phosphate => CoA + 1,2-dioctadecanoyl-sn-glycerol 3-phosphate [cytoplasm]. Genes: peg.702. EC 2.3.1.51
- isoheptadecanoyl-1-acylglycerol-3-phosphate O-acyltransferase (rxn10214): fa11coa + 1-isoheptadecanoyl-sn-glycerol 3-phosphate => CoA + 1,2-diisoheptadecanoyl-sn-glycerol 3-phosphate [cytoplasm]. Genes: peg.702. EC 2.3.1.51
- anteisoheptadecanoyl-1-acylglycerol-3-phosphate O-acyltransferase (rxn10215): fa12coa + 1-anteisoheptadecanoyl-sn-glycerol 3-phosphate => CoA + 1,2-dianteisoheptadecanoyl-sn-glycerol 3-phosphate [cytoplasm]. Genes: peg.702. EC 2.3.1.51
- isotetradecanoyl-1-acylglycerol-3-phosphate O-acyltransferase (rxn10216): fa1coa + 1-isotetradecanoyl-sn-glycerol 3-phosphate => CoA + 1,2-diisotetradecanoyl-sn-glycerol 3-phosphate [cytoplasm]. Genes: peg.702. EC 2.3.1.51
- isopentadecanoyl-1-acylglycerol-3-phosphate O-acyltransferase (rxn10217): fa3coa + 1-isopentadecanoyl-sn-glycerol 3-phosphate => CoA + 1,2-diisopentadecanoyl-sn-glycerol 3-phosphate [cytoplasm]. Genes: peg.702. EC 2.3.1.51
- anteisopentadecanoyl-1-acylglycerol-3-phosphate O-acyltransferase (rxn10218): fa4coa + 1-anteisopentadecanoyl-sn-glycerol 3-phosphate => CoA + 1,2-dianteisopentadecanoyl-sn-glycerol 3-phosphate [cytoplasm]. Genes: peg.702. EC 2.3.1.51
- isohexadecanoyl-1-acylglycerol-3-phosphate O-acyltransferase (rxn10219): fa6coa + 1-isohexadecanoyl-sn-glycerol 3-phosphate => CoA + 1,2-diisohexadecanoyl-sn-glycerol 3-phosphate [cytoplasm]. Genes: peg.702. EC 2.3.1.51
- Acetyl-CoA:L-homoserine O-acetyltransferase (rxn01303): acetyl-CoA + L-homoserine => CoA + O-acetyl-L-homoserine [cytoplasm]. Genes: peg.1208. EC 2.3.1.31
- Acyl-[acyl-carrier-protein]:malonyl-[acyl-carrier-protein] C-acyltransferase (decarboxylating) (rxn05347): Acetyl-ACP + Malonyl-acyl-carrierprotein- => CO2 + acetoacetyl-[acp] + ACP [cytoplasm]. Genes: peg.1460 or peg.148. EC 2.3.1.179, 2.3.1.180, 2.3.1.41, 2.3.1.85
- Malonyl-CoA:[acyl-carrier-protein] S-malonyltransferase (rxn05465): malonyl-CoA + ACP <=> CoA + Malonyl-acyl-carrierprotein- [cytoplasm]. Genes: peg.147. EC 2.3.1.39, 2.3.1.85, 2.3.1.86
- (3R)-3-hydroxymyristoyl-[acyl-carrier protein]:UDP-3-O-[(3R)-3-hydroxymyristoyl]-alpha-D-glucosamine N-acetyltransferase (rxn06723): UDP-3-O-[(3R)-3-hydroxytetradecanoyl]-alpha-D-glucosamine + (3R)-3-Hydroxytetradecanoyl-[acyl-carrier protein] => UDP-2-N,3-O-bis[(3R)-3-hydroxytetradecanoyl]-alpha-D-glucosamine + ACP [cytoplasm]. Genes: peg.881. EC 2.3.1.191
- (R)-3-Hydroxytetradecanoly-[acyl-carrier-protein]:UDP-N-acetyl-glucosamine 3-O-(3-hydroxytetradecanoyl)transferase (rxn06729): UDP-N-acetyl-alpha-D-glucosamine + (3R)-3-Hydroxytetradecanoyl-[acyl-carrier protein] => UDP-3-O-[(3R)-3-hydroxytetradecanoyl]-N-acetyl-alpha-D-glucosamine + ACP [cytoplasm]. Genes: peg.1020. EC 2.3.1.129
- dodecanoyl-[acyl-carrier-protein]:malonyl-[acyl-carrier-protein] C-acyltransferase (decarboxylating) (rxn05345): Dodecanoyl-ACP + Malonyl-acyl-carrierprotein- => CO2 + 3-oxotetradecanoyl-acp + ACP [cytoplasm]. Genes: peg.1460 or peg.148. EC 2.3.1.179, 2.3.1.180, 2.3.1.41, 2.3.1.85
- butyryl-[acyl-carrier protein]:malonyl-[acyl-carrier-protein] C-acyltransferase (decarboxylating) (rxn05346): Butyryl-ACP + Malonyl-acyl-carrierprotein- => CO2 + 3-Oxohexanoyl-[acp] + ACP [cytoplasm]. Genes: peg.1460 or peg.148. EC 2.3.1.179, 2.3.1.180, 2.3.1.41, 2.3.1.85
- hexanoyl-[acyl-carrier protein]:malonyl-[acyl-carrier-protein] C-acyltransferase (decarboxylating) (rxn05350): Hexanoyl-ACP + Malonyl-acyl-carrierprotein- => CO2 + 3-oxooctanoyl-acp + ACP [cytoplasm]. Genes: peg.1460 or peg.148. EC 2.3.1.179, 2.3.1.180, 2.3.1.41, 2.3.1.85
- Octanoyl-[acyl-carrier protein]:malonyl-[acyl-carrier-protein] C-acyltransferase (decarboxylating) (rxn05343): Octanoyl-ACP + Malonyl-acyl-carrierprotein- => CO2 + 3-oxodecanoyl-acp + ACP [cytoplasm]. Genes: peg.1460 or peg.148. EC 2.3.1.179, 2.3.1.180, 2.3.1.41, 2.3.1.85
- Decanoyl-[acyl-carrier protein]:malonyl-[acyl-carrier-protein] C-acyltransferase (decarboxylating) (rxn05348): Decanoyl-ACP + Malonyl-acyl-carrierprotein- => CO2 + 3-oxododecanoyl-acp + ACP [cytoplasm]. Genes: peg.1460 or peg.148. EC 2.3.1.179, 2.3.1.180, 2.3.1.41, 2.3.1.85
- Tetradecanoyl-[acyl-carrier protein]:malonyl-[acyl-carrier-protein] C-acyltransferase (decarboxylating) (rxn05344): myristoyl-[acyl-carrier protein] + Malonyl-acyl-carrierprotein- => CO2 + 3-oxohexadecanoyl-acp + ACP [cytoplasm]. Genes: peg.1460 or peg.148. EC 2.3.1.179, 2.3.1.180, 2.3.1.41, 2.3.1.85
- R05075 (rxn06848): alpha-Kdo-(2->4)-alpha-Kdo-(2->6)-(dodecanoyl)-lipid IVA (E. coli) + myristoyl-[acyl-carrier protein] => alpha-Kdo-(2->4)-alpha-Kdo-(2->6)-lipid A (E. coli) + ACP [cytoplasm]. Genes: peg.189. EC 2.3.1.-
- R05146 (rxn06865): alpha-Kdo-(2->4)-alpha-Kdo-(2->6)-lipid IVA (E. coli) + Dodecanoyl-ACP => alpha-Kdo-(2->4)-alpha-Kdo-(2->6)-(dodecanoyl)-lipid IVA (E. coli) + ACP [cytoplasm]. Genes: peg.1454. EC 2.3.1.241
- glycerol-3-phosphate acyltransferase (C14:0) (rxn08547): sn-glycerol 3-phosphate + myristoyl-[acyl-carrier protein] => 1-tetradecanoyl-sn-glycerol 3-phosphate + ACP [cytoplasm]. Genes: peg.251 or peg.716. EC 2.3.1.15
- myristoyl-1-acylglycerol-3-phosphate O-acyltransferase (rxn10212): tetradecanoyl-CoA + 1-tetradecanoyl-sn-glycerol 3-phosphate => CoA + 1,2-ditetradecanoyl-sn-glycerol 3-phosphate [cytoplasm]. Genes: peg.702. EC 2.3.1.51
- 1-tetradecanoyl-sn-glycerol 3-phosphate O-acyltransferase (n-C14:0) (rxn08084): 1-tetradecanoyl-sn-glycerol 3-phosphate + myristoyl-[acyl-carrier protein] => 1,2-ditetradecanoyl-sn-glycerol 3-phosphate + ACP [cytoplasm]. Genes: peg.702. EC 2.3.1.51
- glycerol-3-phosphate: acyl-coa acyltransferase (16:0) (rxn10202): hexadecanoyl-CoA + sn-glycerol 3-phosphate => CoA + 1-hexadecanoyl-sn-glycerol 3-phosphate [cytoplasm]. Genes: peg.251 or peg.716. EC 2.3.1.15
- (3R)-3-Hydroxybutanoyl-[acyl-carrier-protein] hydro-lyase (rxn05333): (R)-3-Hydroxydecanoyl-[acyl-carrier protein] <=> trans-Dec-2-enoyl-[acp] + H2O [cytoplasm]. Genes: peg.1021 or peg.1263. EC 2.3.1.85, 2.3.1.86
- (3R)-3-Hydroxybutanoyl-[acyl-carrier-protein] hydro-lyase (rxn05331): trans-Dodec-2-enoyl-[acp] + H2O <=> D-3-Hydroxydodecanoyl-[acp] [cytoplasm]. Genes: peg.1021 or peg.1263. EC 2.3.1.85, 2.3.1.86, 4.2.1.59
- (3R)-3-Hydroxypalmitoyl-[acyl-carrier-protein] hydro-lyase (rxn05335): (3R)-3-Hydroxytetradecanoyl-[acyl-carrier protein] <=> (2E)-Tetradecenoyl-[acp] + H2O [cytoplasm]. Genes: peg.1021 or peg.1263. EC 2.3.1.85, 2.3.1.86, 4.2.1.59
- (3R)-3-Hydroxypalmitoyl-[acyl-carrier-protein] hydro-lyase (rxn05332): trans-Hexadec-2-enoyl-[acp] + H2O <=> (3R)-3-Hydroxypalmitoyl-[acyl-carrier protein] [cytoplasm]. Genes: peg.1021 or peg.1263. EC 2.3.1.85, 2.3.1.86, 4.2.1.59
- (3R)-3-Hydroxybutanoyl-[acyl-carrier-protein] hydro-lyase (rxn05329): trans-but-2-enoyl-[acp] + H2O <=> (3R)-3-Hydroxybutanoyl-[acyl-carrier protein] [cytoplasm]. Genes: peg.1021 or peg.1263. EC 2.3.1.85, 2.3.1.86, 4.2.1.59
- (3R)-3-Hydroxybutanoyl-[acyl-carrier-protein] hydro-lyase (rxn05330): (2E)-Hexenoyl-[acp] + H2O <=> D-3-Hydroxyhexanoyl-[acp] [cytoplasm]. Genes: peg.1021 or peg.1263. EC 2.3.1.85, 2.3.1.86, 4.2.1.59
- (3R)-3-Hydroxybutanoyl-[acyl-carrier-protein] hydro-lyase (rxn05334): (3R)-3-Hydroxyoctanoyl-[acyl-carrier protein] <=> (2E)-Octenoyl-[acp] + H2O [cytoplasm]. Genes: peg.1021 or peg.1263. EC 2.3.1.85, 2.3.1.86, 4.2.1.59
- (3R)-3-Hydroxydecanoyl-[acyl-carrier-protein]:NADP+ oxidoreductase (rxn05338): NADP(+) + (R)-3-Hydroxydecanoyl-[acyl-carrier protein] <=> NADPH + 3-oxodecanoyl-acp [cytoplasm]. Genes: peg.146. EC 2.3.1.85, 2.3.1.86, 1.1.1.100
- (3R)-3-Hydroxydodecanoyl-[acyl-carrier-protein]:NADP+ oxidoreductase (rxn05340): NADP(+) + D-3-Hydroxydodecanoyl-[acp] <=> NADPH + 3-oxododecanoyl-acp [cytoplasm]. Genes: peg.146. EC 2.3.1.85, 2.3.1.86, 1.1.1.100
- (3R)-3-Hydroxytetradecanoyl-[acyl-carrier-protein]:NADP+ oxidoreductase (rxn05342): NADP(+) + (3R)-3-Hydroxytetradecanoyl-[acyl-carrier protein] <=> NADPH + 3-oxotetradecanoyl-acp [cytoplasm]. Genes: peg.146. EC 2.3.1.85, 2.3.1.86, 1.1.1.100
- (3R)-3-Hydroxypalmitoyl-[acyl-carrier-protein]:NADP+ oxidoreductase (rxn05336): NADP(+) + (3R)-3-Hydroxypalmitoyl-[acyl-carrier protein] <=> NADPH + 3-oxohexadecanoyl-acp [cytoplasm]. Genes: peg.146. EC 2.3.1.85, 2.3.1.86, 1.1.1.100
- (3R)-3-Hydroxybutanoyl-[acyl-carrier protein]:NADP+ oxidoreductase (rxn05339): NADP(+) + (3R)-3-Hydroxybutanoyl-[acyl-carrier protein] <=> NADPH + acetoacetyl-[acp] [cytoplasm]. Genes: peg.146. EC 2.3.1.85, 2.3.1.86, 1.1.1.100
- (3R)-3-Hydroxyhexanoyl-[acyl-carrier-protein]:NADP+ oxidoreductase (rxn05337): NADP(+) + D-3-Hydroxyhexanoyl-[acp] <=> NADPH + 3-Oxohexanoyl-[acp] [cytoplasm]. Genes: peg.146. EC 2.3.1.85, 2.3.1.86, 1.1.1.100
- (3R)-3-Hydroxyoctanoyl-[acyl-carrier-protein]:NADP+ oxidoreductase (rxn05341): NADP(+) + (3R)-3-Hydroxyoctanoyl-[acyl-carrier protein] <=> NADPH + 3-oxooctanoyl-acp [cytoplasm]. Genes: peg.146. EC 2.3.1.85, 2.3.1.86, 1.1.1.100
- butanoyl-CoA:acetyl-CoA C-butanoyltransferase (rxn00874): acetyl-CoA + butanoyl-CoA <=> 3-oxohexanoyl-CoA + CoA [cytoplasm]. Genes: peg.739. EC 2.3.1.16, 2.3.1.9
- acetyl-CoA:[acyl-carrier-protein] S-acetyltransferase (rxn05349): acetyl-CoA + ACP <=> CoA + Acetyl-ACP [cytoplasm]. Genes: peg.148. EC 2.3.1.179, 2.3.1.180, 2.3.1.38, 2.3.1.85
- succinyl-CoA:enzyme N6-(dihydrolipoyl)lysine S-succinyltransferase (rxn01872): succinyl-CoA + (R)-dihydrolipoamide <=> CoA + S-succinyl-dihydrolipoamide [cytoplasm]. Genes: peg.1575. EC 2.3.1.61
- Acetyl-CoA:D-glucosamine-1-phosphate N-acetyltransferase (rxn03638): acetyl-CoA + alpha-D-glucosamine 1-phosphate => CoA + N-acetyl-D-mannosamine 1-phosphate + H(+) [cytoplasm]. Genes: peg.612. EC 2.3.1.157
- acetyl-CoA:3-methyl-2-oxobutanoate C-acetyltransferase (thioester-hydrolysing, carboxymethyl-forming) (rxn00902): acetyl-CoA + 3-methyl-2-oxobutanoate + H2O => CoA + H(+) + (2S)-2-isopropylmalate [cytoplasm]. Genes: peg.953. EC 2.3.3.13
- propanoyl-CoA:formate C-propanoyltransferase (rxn04794): propanoyl-CoA + formate <=> CoA + 2-oxobutanoate [cytoplasm]. Genes: peg.169. EC 2.3.1.54
- propanoyl-CoA:phosphate propanoyltransferase (rxn00670): propanoyl-CoA + phosphate <=> CoA + propanoyl phosphate [cytoplasm]. Genes: peg.1150. EC 2.3.1.8, 2.3.1.222
- Acetyl-CoA:formate C-acetyltransferase (rxn00157): acetyl-CoA + formate <=> CoA + pyruvate [cytoplasm]. Genes: peg.168 and peg.169. EC 2.3.1.54
- acetyl-CoA:phosphate acetyltransferase (rxn00173): acetyl-CoA + phosphate <=> CoA + acetyl phosphate [cytoplasm]. Genes: peg.1150. EC 2.3.1.8
- acetyl-CoA:L-serine O-acetyltransferase (rxn00423): acetyl-CoA + L-serine => CoA + O-acetyl-L-serine [cytoplasm]. Genes: peg.575. EC 2.3.1.30
- Succinyl-CoA:2,3,4,5-tetrahydropyridine-2,6-dicarboxylate N-succinyltransferase (rxn03031): succinyl-CoA + (S)-2,3,4,5-tetrahydrodipicolinate + H2O <=> CoA + (S)-2-succinylamino-6-oxoheptanedioate [cytoplasm]. Genes: peg.1548. EC 2.3.1.117
- acetyl-CoA:enzyme N6-(dihydrolipoyl)lysine S-acetyltransferase (rxn01871): acetyl-CoA + (R)-dihydrolipoamide <=> CoA + (R)-S(6)-acetyldihydrolipoamide [cytoplasm]. Genes: peg.1178. EC 2.3.1.12
- Decanoyl-CoA:acetyl-CoA C-acyltransferase (rxn03243): decanoyl-CoA + acetyl-CoA <=> CoA + 3-oxododecanoyl-CoA [cytoplasm]. Genes: peg.739. EC 2.3.1.16
- Acetyl-CoA:acetyl-CoA C-acetyltransferase (rxn00178): acetoacetyl-CoA + CoA <=> 2 acetyl-CoA [cytoplasm]. Genes: peg.739. EC 2.3.1.9, 2.3.1.16
- acetyl-CoA:propanoyl-CoA 2-C-acetyltransferase (rxn00676): acetyl-CoA + propanoyl-CoA <=> 2-methyl-3-oxobutanoyl-CoA + CoA [cytoplasm]. Genes: peg.739. EC 2.3.1.9, 2.3.1.16
- Hexanoyl-CoA:acetyl-CoA C-acyltransferase (rxn03248): 3-oxooctanoyl-CoA + CoA <=> hexanoyl-CoA + acetyl-CoA [cytoplasm]. Genes: peg.739. EC 2.3.1.16, 2.3.1.9
- Octanoyl-CoA:acetyl-CoA C-acyltransferase (rxn02680): octanoyl-CoA + acetyl-CoA <=> 3-oxodecanoyl-CoA + CoA [cytoplasm]. Genes: peg.739. EC 2.3.1.16
- Lauroyl-CoA:acetyl-CoA C-acyltransferase (rxn06510): dodecanoyl-CoA + acetyl-CoA <=> 3-oxotetradecanoyl-CoA + CoA [cytoplasm]. Genes: peg.739. EC 2.3.1.16
- myristoyl-CoA:acetylCoA C-myristoyltransferase (rxn02804): acetyl-CoA + tetradecanoyl-CoA <=> 3-oxohexadecanoyl-CoA + CoA [cytoplasm]. Genes: peg.739. EC 2.3.1.16, 2.3.1.155, 2.3.1.9
- 6-Carboxyhexanoyl-CoA:L-alanine C-carboxyhexanoyltransferase (decarboxylating) (rxn02297): L-alanine + H(+) + 6-carboxyhexanoyl-CoA => CoA + CO2 + (8S)-8-amino-7-oxononanoate [cytoplasm]. Genes: peg.1480. EC 2.3.1.47
